IMP biosynthesis via de novo pathway in Myotis brandtii

Class: Purine metabolism. Proteins placed by automatic annotation (unreviewed entries).

Sub-pathway: 5-amino-1-(5-phospho-D-ribosyl)imidazole-4-carboxamide from 5-amino-1-(5-phospho-D-ribosyl)imidazole-4-carboxylate
Step 1 of 2: phosphoribosylaminoimidazolesuccinocarboxamide synthase (EC 6.3.2.6); phosphoribosylaminoimidazole carboxylase (EC 4.1.1.21). Genes: D623_10026783 (S7NBU6)
  5-amino-1-(5-phospho-D-ribosyl)imidazole-4-carboxylate + L-aspartate + ATP = (2S)-2-[5-amino-1-(5-phospho-beta-D-ribosyl)imidazole-4-carboxamido]succinate + ADP + phosphate + 2 H(+) [RHEA:22628]
  5-amino-1-(5-phospho-D-ribosyl)imidazole-4-carboxylate + H(+) = 5-amino-1-(5-phospho-beta-D-ribosyl)imidazole + CO2 [RHEA:10792]
Step 2 of 2: adenylosuccinate lyase (EC 4.3.2.2). Genes: D623_10013991 (S7PJC3)
  (2S)-2-[5-amino-1-(5-phospho-beta-D-ribosyl)imidazole-4-carboxamido]succinate = 5-amino-1-(5-phospho-beta-D-ribosyl)imidazole-4-carboxamide + fumarate [RHEA:23920]
  N(6)-(1,2-dicarboxyethyl)-AMP = fumarate + AMP [RHEA:16853]

Sub-pathway: IMP from 5-formamido-1-(5-phospho-D-ribosyl)imidazole-4-carboxamide
Step 1 of 1: IMP cyclohydrolase (EC 3.5.4.10); phosphoribosylaminoimidazolecarboxamide formyltransferase (EC 2.1.2.3). Genes: D623_10022941 (S7NMI3), D623_10023696 (S7Q5N1)
  IMP + H2O = 5-formamido-1-(5-phospho-D-ribosyl)imidazole-4-carboxamide [RHEA:18445]
  (6R)-10-formyltetrahydrofolate + 5-amino-1-(5-phospho-beta-D-ribosyl)imidazole-4-carboxamide = 5-formamido-1-(5-phospho-D-ribosyl)imidazole-4-carboxamide + (6S)-5,6,7,8-tetrahydrofolate [RHEA:22192]
  10-formyldihydrofolate + 5-amino-1-(5-phospho-beta-D-ribosyl)imidazole-4-carboxamide = 5-formamido-1-(5-phospho-D-ribosyl)imidazole-4-carboxamide + 7,8-dihydrofolate [RHEA:59144]

Sub-pathway: N(1)-(5-phospho-D-ribosyl)glycinamide from 5-phospho-alpha-D-ribose 1-diphosphate
Step 1 of 2: amidophosphoribosyltransferase (EC 2.4.2.14). Genes: D623_10026782 (S7NDI9)
  5-phospho-beta-D-ribosylamine + L-glutamate + diphosphate = 5-phospho-alpha-D-ribose 1-diphosphate + L-glutamine + H2O [RHEA:14905]

Not placed at a step:
Other members. Genes: D623_10021084 (S7NDT9)
